Organism: Asparagus officinalis
Source: MapMan bin assignment (PLAZA 5.0)

Genes assigned to this bin (4):
evm.TU.AsparagusV1_02.1159.V1.1, evm.TU.AsparagusV1_06.2006.V1.1, evm.TU.AsparagusV1_08.1972.V1.1, evm.TU.AsparagusV1_10.460.V1.1

MapMan bin: Chromatin organisation > chromatin structure > structure modulation > regulatory factor (DEK)
Identifier: 12.1.4.1
Parent bin: Chromatin organisation > chromatin structure > structure modulation
